Organism: Panicum hallii
Source: MapMan bin assignment (PLAZA 5.0)

Genes assigned to this bin (2):
- Pahal.8G201200
- Pahal.9G221300

MapMan bin: Protein translocation > nucleus > nucleocytoplasmic transport > cargo receptor activities > transport karyopherin (TNPO3)
Identifier: 23.5.1.2.15
Parent bin: Protein translocation > nucleus > nucleocytoplasmic transport > cargo receptor activities
